Organism: Utricularia gibba
Source: PlantRegMap
Method: promoter scan with the factor's binding motif, no further support

Genes with the motif in their promoter (483):
ctg09925.g26572, ctg10416.g26625, ctg10571.g26642, ctg11006.g26697, ctg13227.g26908, ctg13473.g26928, ctg14683.g27019, ctg15478.g27077, ctg16460.g27133, ctg19051.g27309, ctg19768.g27352, ctg20839.g27410, ctg49283.g28277, Scf00001.g111, Scf00001.g126, Scf00001.g222, Scf00001.g226, Scf00001.g250, Scf00001.g290, Scf00001.g299, Scf00001.g371, Scf00001.g4, Scf00001.g40, Scf00001.g53, Scf00001.g80,
Scf00002.g408, Scf00002.g409, Scf00002.g414, Scf00002.g430, Scf00002.g431, Scf00002.g453, Scf00002.g528, Scf00003.g618, Scf00003.g641, Scf00003.g659, Scf00003.g671, Scf00003.g718, Scf00003.g741, Scf00004.g832, Scf00004.g849, Scf00004.g896, Scf00004.g897, Scf00005.g1012, Scf00005.g1014, Scf00005.g1015, Scf00005.g939, Scf00005.g944, Scf00005.g997, Scf00005.g998, Scf00007.g1237,
Scf00007.g1238, Scf00007.g1284, Scf00007.g1311, Scf00008.g1399, Scf00008.g1468, Scf00009.g1479, Scf00009.g1481, Scf00009.g1573, Scf00010.g1638, Scf00010.g1658, Scf00011.g1767, Scf00011.g1769, Scf00012.g1844, Scf00012.g1872, Scf00012.g1904, Scf00012.g1921, Scf00012.g1922, Scf00012.g1933, Scf00012.g1934, Scf00013.g1990, Scf00013.g2056, Scf00015.g2189, Scf00015.g2190, Scf00016.g2340, Scf00016.g2353,
Scf00016.g2362, Scf00018.g2608, Scf00018.g2623, Scf00018.g2624, Scf00019.g2646, Scf00019.g2672, Scf00019.g2693, Scf00019.g2750, Scf00020.g2807, Scf00020.g2808, Scf00021.g2877, Scf00021.g2946, Scf00021.g2948, Scf00021.g2967, Scf00022.g3003, Scf00022.g3059, Scf00022.g3073, Scf00023.g3091, Scf00024.g3186, Scf00024.g3216, Scf00025.g3315, Scf00027.g3469, Scf00028.g3529, Scf00029.g3629, Scf00029.g3735,
Scf00029.g3736, Scf00030.g3779, Scf00030.g3797, Scf00031.g3849, Scf00031.g3860, Scf00031.g3861, Scf00031.g3890, Scf00032.g3946, Scf00033.g4033, Scf00034.g4173, Scf00034.g4186, Scf00034.g4187, Scf00036.g4331, Scf00036.g4363, Scf00038.g4457, Scf00038.g4489, Scf00039.g4560, Scf00040.g4632, Scf00041.g4754, Scf00041.g4755, Scf00042.g4823, Scf00042.g4846, Scf00042.g4847, Scf00043.g4894, Scf00043.g4895,
Scf00043.g4919, Scf00044.g4975, Scf00044.g4979, Scf00044.g4980, Scf00045.g5097, Scf00048.g5293, Scf00050.g5454, Scf00051.g5539, Scf00051.g5540, Scf00051.g5550, Scf00051.g5551, Scf00052.g5625, Scf00053.g5652, Scf00053.g5657, Scf00053.g5658, Scf00054.g5733, Scf00054.g5744, Scf00054.g5749, Scf00055.g5802, Scf00055.g5804, Scf00055.g5813, Scf00055.g5840, Scf00056.g5920, Scf00057.g5948, Scf00057.g5990,
Scf00059.g6074, Scf00059.g6091, Scf00060.g6154, Scf00060.g6155, Scf00060.g6174, Scf00060.g6194, Scf00061.g6267, Scf00063.g6398, Scf00064.g6477, Scf00066.g6559, Scf00066.g6560, Scf00068.g6694, Scf00072.g6903, Scf00074.g7010, Scf00076.g7123, Scf00076.g7124, Scf00076.g7131, Scf00076.g7134, Scf00077.g7145, Scf00077.g7147, Scf00077.g7164, Scf00077.g7185, Scf00077.g7186, Scf00079.g7265, Scf00079.g7280,
Scf00081.g7389, Scf00081.g7420, Scf00081.g7421, Scf00082.g7470, Scf00082.g7513, Scf00084.g7623, Scf00085.g7653, Scf00085.g7661, Scf00085.g7662, Scf00087.g7776, Scf00088.g7801, Scf00089.g7885, Scf00090.g7946, Scf00092.g8012, Scf00092.g8053, Scf00093.g8085, Scf00093.g8086, Scf00094.g8166, Scf00094.g8180, Scf00098.g8360, Scf00101.g8494, Scf00102.g8587, Scf00104.g8664, Scf00104.g8665, Scf00109.g8891,
Scf00109.g8910, Scf00109.g8911, Scf00110.g8964, Scf00110.g8973, Scf00112.g9085, Scf00113.g9091, Scf00116.g9241, Scf00118.g9350, Scf00118.g9368, Scf00118.g9369, Scf00118.g9374, Scf00120.g9441, Scf00120.g9457, Scf00120.g9458, Scf00121.g9489, Scf00123.g9569, Scf00124.g9655, Scf00126.g9714, Scf00126.g9730, Scf00131.g9921, Scf00131.g9924, Scf00131.g9955, Scf00132.g10003, Scf00133.g10025, Scf00140.g10274,
Scf00140.g10275, Scf00141.g10320, Scf00145.g10425, Scf00149.g10588, Scf00149.g10593, Scf00149.g10594, Scf00149.g10613, Scf00150.g10648, Scf00150.g10649, Scf00151.g10669, Scf00151.g10680, Scf00151.g10684, Scf00151.g10685, Scf00159.g11004, Scf00160.g11060, Scf00161.g11109, Scf00164.g11220, Scf00165.g11242, Scf00167.g11316, Scf00169.g11357, Scf00169.g11372, Scf00177.g11597, Scf00190.g11988, Scf00190.g11989, Scf00190.g12000,
Scf00190.g12001, Scf00191.g12010, Scf00191.g12023, Scf00191.g12029, Scf00193.g12100, Scf00194.g12133, Scf00196.g12178, Scf00197.g12250, Scf00201.g12366, Scf00209.g12634, Scf00211.g12699, Scf00211.g12706, Scf00214.g12792, Scf00216.g12864, Scf00224.g13087, Scf00227.g13186, Scf00227.g13192, Scf00229.g13254, Scf00230.g13290, Scf00235.g13422, Scf00238.g13496, Scf00238.g13497, Scf00241.g13556, Scf00241.g13571, Scf00241.g13577,
Scf00241.g13578, Scf00245.g13675, Scf00248.g13724, Scf00248.g13740, Scf00248.g13741, Scf00250.g13783, Scf00253.g13858, Scf00255.g13911, Scf00260.g14025, Scf00262.g14090, Scf00271.g14293, Scf00277.g14462, Scf00277.g14470, Scf00280.g14529, Scf00280.g14533, Scf00281.g14572, Scf00282.g14585, Scf00282.g14597, Scf00284.g14645, Scf00286.g14687, Scf00286.g14695, Scf00294.g14849, Scf00295.g14872, Scf00300.g14992, Scf00306.g15137,
Scf00306.g15138, Scf00306.g15154, Scf00307.g15174, Scf00307.g15175, Scf00308.g15183, Scf00311.g15224, Scf00313.g15250, Scf00324.g15496, Scf00324.g15497, Scf00334.g15691, Scf00334.g15692, Scf00337.g15753, Scf00337.g15754, Scf00337.g15771, Scf00340.g15838, Scf00344.g15902, Scf00349.g16012, Scf00350.g16021, Scf00355.g16146, Scf00360.g16257, Scf00362.g16295, Scf00366.g16350, Scf00366.g16351, Scf00368.g16388, Scf00368.g16389,
Scf00374.g16509, Scf00375.g16510, Scf00382.g16670, Scf00384.g16714, Scf00388.g16774, Scf00388.g16775, Scf00389.g16798, Scf00390.g16813, Scf00392.g16846, Scf00392.g16847, Scf00392.g16851, Scf00398.g16974, Scf00405.g17108, Scf00405.g17109, Scf00411.g17217, Scf00416.g17311, Scf00417.g17330, Scf00427.g17475, Scf00434.g17611, Scf00437.g17664, Scf00438.g17680, Scf00440.g17714, Scf00444.g17791, Scf00448.g17845, Scf00453.g17934,
Scf00467.g18150, Scf00472.g18224, Scf00474.g18256, Scf00474.g18263, Scf00475.g18274, Scf00485.g18441, Scf00485.g18443, Scf00487.g18484, Scf00493.g18580, Scf00500.g18676, Scf00508.g18783, Scf00513.g18859, Scf00517.g18931, Scf00518.g18934, Scf00520.g18959, Scf00528.g19046, Scf00535.g19144, Scf00536.g19158, Scf00541.g19236, Scf00541.g19239, Scf00543.g19251, Scf00544.g19272, Scf00570.g19590, Scf00572.g19624, Scf00574.g19652,
Scf00575.g19661, Scf00577.g19683, Scf00596.g19893, Scf00596.g19894, Scf00600.g19949, Scf00606.g20023, Scf00606.g20024, Scf00617.g20115, Scf00618.g20127, Scf00623.g20165, Scf00629.g20243, Scf00641.g20363, Scf00648.g20444, Scf00648.g20445, Scf00668.g20645, Scf00668.g20652, Scf00671.g20683, Scf00673.g20699, Scf00674.g20712, Scf00689.g20820, Scf00689.g20822, Scf00699.g20935, Scf00701.g20947, Scf00701.g20957, Scf00710.g21032,
Scf00736.g21288, Scf00745.g21366, Scf00745.g21369, Scf00745.g21373, Scf00750.g21414, Scf00752.g21423, Scf00755.g21461, Scf00767.g21566, Scf00769.g21594, Scf00769.g21595, Scf00781.g21704, Scf00793.g21810, Scf00794.g21812, Scf00799.g21849, Scf00799.g21856, Scf00814.g21978, Scf00818.g22011, Scf00834.g22112, Scf00877.g22424, Scf00906.g22634, Scf00907.g22641, Scf00915.g22701, Scf00936.g22816, Scf00936.g22819, Scf00940.g22839,
Scf00946.g22873, Scf00947.g22879, Scf00976.g23062, Scf00994.g23165, Scf01013.g23254, Scf01014.g23259, Scf01019.g23285, Scf01019.g23286, Scf01021.g23300, Scf01027.g23340, Scf01039.g23407, Scf01042.g23424, Scf01044.g23431, Scf01094.g23685, Scf01128.g23845, Scf01138.g23890, Scf01147.g23932, Scf01198.g24132, Scf01255.g24313, Scf01258.g24322, Scf01262.g24341, Scf01274.g24372, Scf01295.g24428, Scf01312.g24480, Scf01403.g24727,
Scf01463.g24871, Scf01463.g24873, Scf01508.g24965, Scf01535.g25015, Scf01552.g25049, Scf01582.g25089, Scf01582.g25090, Scf01701.g25249, Scf01758.g25311, Scf01809.g25372, Scf01864.g25432, Scf01866.g25434, Scf02140.g25677, Scf02208.g25714, Scf02355.g25800, Scf02385.g25824, Scf02588.g25927, Scf02605.g25934, Scf02652.g25960, Scf03047.g26108, Scf03095.g26120, Scf03214.g26170, Scf03293.g26182, Scf03485.g26230, Scf03574.g26256,
Scf03592.g26258, Scf03789.g26294, Scf03857.g26307, Scf03866.g26314, Scf03917.g26323, Scf04533.g26487, Scf04538.g26490, Scf04538.g26491

Regulon: Scf00232.g13345 targets
